A KEGG organism pathway
Organism: Metallosphaera javensis (Prokaryotes > Archaea > Thermoproteota > Metallosphaera)
The steps and any description are KEGG's general ones. This genome's genes are matched to them by orthology.

[Reaction sequence 1]
(1) Propanoyl-CoA => (S)-Methylmalonyl-CoA. ATP + Propanoyl-CoA + HCO3- <=> ADP + Orthophosphate + (S)-Methylmalonyl-CoA (R01859, EC 6.4.1.3). Catalysed by acetyl-CoA/propionyl-CoA carboxylase: MjAS7_0730; acetyl-CoA/propionyl-CoA carboxylase: MjAS7_2439; biotin carboxyl carrier protein: MjAS7_0731.
(2) (S)-Methylmalonyl-CoA <=> (R)-Methylmalonyl-CoA. (R)-Methylmalonyl-CoA <=> (S)-Methylmalonyl-CoA (R02765, EC 5.1.99.1). Catalysed by methylmalonyl-CoA/ethylmalonyl-CoA epimerase: MjAS7_1402.
(3) (R)-Methylmalonyl-CoA <=> Succinyl-CoA (R00833, EC 5.4.99.2). Catalysed by methylmalonyl-CoA mutase, N-terminal domain: MjAS7_1401; methylmalonyl-CoA mutase, C-terminal domain: MjAS7_0357.

[Further reactions]
- Propanoyl-CoA <=> Propenoyl-CoA. Electron-transferring flavoprotein + Propanoyl-CoA <=> Reduced electron-transferring flavoprotein + Propenoyl-CoA (R04432, EC 1.3.8.1). Catalysed by butyryl-CoA dehydrogenase: MjAS7_0390.
- Propenoyl-CoA <=> 3-Hydroxypropionyl-CoA. 3-Hydroxypropionyl-CoA <=> Propenoyl-CoA + H2O (R03045, EC 4.2.1.17). Catalysed by enoyl-CoA hydratase: MjAS7_1064.
- 3-Oxopropanoate => Acetyl-CoA. 3-Oxopropanoate + CoA + NAD+ <=> Acetyl-CoA + CO2 + NADH + H+ (R00705, EC 1.2.1.18, 1.2.1.27). Catalysed by malonate-semialdehyde dehydrogenase (acetylating) / methylmalonate-semialdehyde dehydrogenase: MjAS7_2191.
- 3-Oxopropanoate => Acetyl-CoA. 3-Oxopropanoate + CoA + NADP+ <=> Acetyl-CoA + CO2 + NADPH + H+ (R00706, EC 1.2.1.18). Catalysed by malonate-semialdehyde dehydrogenase (acetylating) / methylmalonate-semialdehyde dehydrogenase: MjAS7_2191.
- 2-Methylcitrate => (Z)-But-2-ene-1,2,3-tricarboxylate. 2-Methylcitrate <=> (Z)-But-2-ene-1,2,3-tricarboxylate + H2O (R04424, EC 4.2.1.79). Catalysed by 2-methylcitrate dehydratase: MjAS7_0901.
- (2S,3R)-3-Hydroxybutane-1,2,3-tricarboxylate <=> Succinate. (2S,3R)-3-Hydroxybutane-1,2,3-tricarboxylate <=> Pyruvate + Succinate (R00409, EC 4.1.3.30). Catalysed by methylisocitrate lyase: MjAS7_0902.
- Propanoyl-CoA <=> Propionyladenylate. Propionyladenylate + CoA <=> AMP + Propanoyl-CoA (R00926, EC 6.2.1.1). Catalysed by acetyl-CoA synthetase: MjAS7_0887, MjAS7_2346, MjAS7_2413.
- Propionyladenylate <=> Propanoate. ATP + Propanoate <=> Diphosphate + Propionyladenylate (R01354, EC 6.2.1.1). Catalysed by acetyl-CoA synthetase: MjAS7_0887, MjAS7_2346, MjAS7_2413.
- Propanoate <=> Propanoyl-CoA. ATP + Propanoate + CoA <=> ADP + Orthophosphate + Propanoyl-CoA (R00920, EC 6.2.1.13). Catalysed by acetate---CoA ligase (ADP-forming): MjAS7_2465.
- Propanoyl-CoA => 2-Oxobutanoate. 2 Oxidized ferredoxin + 2-Oxobutanoate + CoA <=> 2 Reduced ferredoxin + Propanoyl-CoA + CO2 + 2 H+ (R01199, EC 1.2.7.1). Catalysed by pyruvate ferredoxin oxidoreductase alpha subunit: MjAS7_0934, MjAS7_1250, MjAS7_2203; pyruvate ferredoxin oxidoreductase beta subunit: MjAS7_0935, MjAS7_1251, MjAS7_2202; pyruvate ferredoxin oxidoreductase delta subunit: MjAS7_0933, MjAS7_1249, MjAS7_2204; pyruvate ferredoxin oxidoreductase gamma subunit: MjAS7_0932, MjAS7_1248.
- Enzyme N6-(dihydrolipoyl)lysine => Enzyme N6-(lipoyl)lysine. Enzyme N6-(dihydrolipoyl)lysine + NAD+ <=> Enzyme N6-(lipoyl)lysine + NADH + H+ (R07618, EC 1.8.1.4). Catalysed by dihydrolipoyl dehydrogenase: MjAS7_0271, MjAS7_0310, MjAS7_2082, MjAS7_2649.
- beta-Alanine <=> 3-Oxopropanoate. beta-Alanine + 2-Oxoglutarate <=> 3-Oxopropanoate + L-Glutamate (R00908, EC 2.6.1.19). Catalysed by 4-aminobutyrate aminotransferase: MjAS7_0898.
- Acetyl-CoA => Malonyl-CoA. ATP + Acetyl-CoA + HCO3- <=> ADP + Orthophosphate + Malonyl-CoA (R00742, EC 6.4.1.2). Catalysed by acetyl-CoA/propionyl-CoA carboxylase: MjAS7_0730; acetyl-CoA/propionyl-CoA carboxylase: MjAS7_2439; biotin carboxyl carrier protein: MjAS7_0731.
- (S)-Methylmalonate semialdehyde => Propanoyl-CoA. (S)-Methylmalonate semialdehyde + CoA + NAD+ <=> Propanoyl-CoA + CO2 + NADH + H+ (R00935, EC 1.2.1.27). Catalysed by malonate-semialdehyde dehydrogenase (acetylating) / methylmalonate-semialdehyde dehydrogenase: MjAS7_2191.
- Succinate <=> Succinyl-CoA. ATP + Succinate + CoA <=> ADP + Orthophosphate + Succinyl-CoA (R00405, EC 6.2.1.5). Catalysed by succinyl-CoA synthetase alpha subunit: MjAS7_2679; succinyl-CoA synthetase beta subunit: MjAS7_2680.

[Compounds on the reference map, across all species]
Acetyl-CoA; Succinate; Thiamin diphosphate; Malonyl-CoA; Succinyl-CoA; beta-Alanine; Propanoyl-CoA; 2-Oxobutanoate; Glycerone phosphate; Propanoate; (S)-Lactate; 3-Oxopropanoate; (S)-Lactaldehyde; Propanal; Acrylic acid; Methylglyoxal; Propane-1,2-diol; (S)-Methylmalonyl-CoA; Propynoate; Lactoyl-CoA; Propenoyl-CoA; 3-Hydroxypropanoate; (R)-Methylmalonyl-CoA; Methylmalonate; 2-Methylcitrate; beta-Alanyl-CoA; Propanoyl phosphate; (Z)-But-2-ene-1,2,3-tricarboxylate; (2S,3R)-3-Hydroxybutane-1,2,3-tricarboxylate; Hydroxyacetone; 3-Hydroxypropionyl-CoA; Propane-1-ol; Propionyladenylate; 2-Hydroxybutanoic acid; 3-Oxopropionyl-CoA; (S)-Methylmalonate semialdehyde; Enzyme N6-(lipoyl)lysine; Enzyme N6-(dihydrolipoyl)lysine; 2-(alpha-Hydroxypropyl)thiamine diphosphate; Enzyme N6-(S-propyldihydrolipoyl)lysine; 2-Methyl-trans-aconitate

Name of this pathway: Propanoate metabolism - Metallosphaera javensis
KEGG pathway mjn00640
Class: Metabolism > Carbohydrate metabolism

[Modules complete in this genome]
- Propanoyl-CoA metabolism, propanoyl-CoA => succinyl-CoA (M00741)
- Methylcitrate cycle (M00982)

[Related pathways]
- Glycolysis / Gluconeogenesis; Citrate cycle (TCA cycle); Glycine, serine and threonine metabolism; Cysteine and methionine metabolism; Valine, leucine and isoleucine degradation; beta-Alanine metabolism; Pyruvate metabolism; C5-Branched dibasic acid metabolism; Pantothenate and CoA biosynthesis
